Riboflavin biosynthesis in Caldicellulosiruptor saccharolyticus DSM 8903

Class: Cofactor biosynthesis. Proteins placed by automatic annotation (unreviewed entries).

Sub-pathway: 2-hydroxy-3-oxobutyl phosphate from D-ribulose 5-phosphate
Step 1 of 1: 3,4-dihydroxy-2-butanone-4-phosphate synthase (EC 4.1.99.12); GTP cyclohydrolase II (EC 3.5.4.25). Genes: ribA (Csac_0792, A4XHM6)
  D-ribulose 5-phosphate = (2S)-2-hydroxy-3-oxobutyl phosphate + formate + H(+) [RHEA:18457]
  GTP + 4 H2O = 2,5-diamino-6-hydroxy-4-(5-phosphoribosylamino)-pyrimidine + formate + 2 phosphate + 3 H(+) [RHEA:23704]

Sub-pathway: 5-amino-6-(D-ribitylamino)uracil from GTP
Step 2 of 4: diaminohydroxyphosphoribosylaminopyrimidine deaminase (EC 3.5.4.26); 5-amino-6-(5-phosphoribosylamino)uracil reductase (EC 1.1.1.193). Genes: Csac_0794 (A4XHM8)
  2,5-diamino-6-hydroxy-4-(5-phosphoribosylamino)-pyrimidine + H2O + H(+) = 5-amino-6-(5-phospho-D-ribosylamino)uracil + NH4(+) [RHEA:21868]
  5-amino-6-(5-phospho-D-ribitylamino)uracil + NADP(+) = 5-amino-6-(5-phospho-D-ribosylamino)uracil + NADPH + H(+) [RHEA:17845]
